Arginine and proline metabolism in Candidatus Pantoea carbekii
Subsystem of KBase model GCF_000478905.1, a genome-scale metabolic model of Candidatus Pantoea carbekii. It holds 12 reactions and 6 genes.
The model file names no subsystems; reactions are grouped by the subsystem or pathway that their identifiers have in BiGG, VMH, KEGG or MetaCyc, so a group may be only a fragment of its pathway.

reaction | equation | compartment | EC | gene rule | PMID
rxn02374_c0: L-glutamate 5-semialdehyde dehydratase (spontaneous) | L-Glutamate5-semialdehyde → H2O + H+ + 1-Pyrroline-5-carboxylate | cytosol | - | - | -
rxn09188_c0: Proline dehydrogenase | FAD + L-Proline ⇌ FADH2 + 1-Pyrroline-5-carboxylate | cytosol | 1.5.99.8 | HHS_RS02935 | -
rxn00931_c0: L-Proline:NADP+ 5-oxidoreductase | NADP + L-Proline ⇌ NADPH + 2 H+ + 1-Pyrroline-5-carboxylate | cytosol | 1.5.1.2 | HHS_RS04130 | -
rxn00929_c0: L-Proline:NAD+ 5-oxidoreductase | NAD + L-Proline ⇌ NADH + 2 H+ + 1-Pyrroline-5-carboxylate | cytosol | 1.5.1.2 | HHS_RS04130 | -
rxn00469_c0: N2-Acetyl-L-ornithine amidohydrolase | H2O + N-Acetylornithine ⇌ Acetate + Ornithine | cytosol | 3.5.1.14, 3.5.1.16 | HHS_RS00600 | -
rxn00470_c0: L-ornithine carboxy-lyase (putrescine-forming) | Ornithine + H+ → CO2 + Putrescine | cytosol | 4.1.1.17 | - | -
rxn02359_c0: trans-4-Hydroxy-L-proline:(acceptor) oxidoreductase | FAD + trans-4-Hydroxy-L-proline ⇌ FADH2 + 3-Hydroxy-L-1-pyrroline-5-carboxylate | cytosol | 1.5.-.- | HHS_RS02935 | -
rxn00183_c0: L-Glutamate 5-semialdehyde:NAD+ oxidoreductase | H2O + NAD + L-Glutamate5-semialdehyde → NADH + L-Glutamate + 2 H+ | cytosol | 1.2.1.88, 1.5.1.12 | HHS_RS02935 | -
rxn00192_c0: Acetyl-CoA:L-glutamate N-acetyltransferase | Acetyl-CoA + L-Glutamate → CoA + H+ + N-Acetyl-L-glutamate | cytosol | 2.3.1.1 | HHS_RS00815 | -
rxn01917_c0: ATP:N-acetyl-L-glutamate 5-phosphotransferase | ATP + N-Acetyl-L-glutamate ⇌ ADP + n-acetylglutamyl-phosphate | cytosol | 2.7.2.8 | HHS_RS00610 | -
rxn02465_c0: N-acetyl-L-glutamate-5-semialdehyde:NADP+ 5-oxidoreductase (phosphrylating) | NADPH + H+ + n-acetylglutamyl-phosphate → NADP + Phosphate + 2-Acetamido-5-oxopentanoate | cytosol | 1.2.1.38 | HHS_RS00605 | -
rxn00471_c0: L-ornithine ammonia-lyase (cyclizing; L-proline-forming) | NH3 + L-Proline → Ornithine | cytosol | 4.3.1.12 | - | -

Genes: HHS_RS00815, HHS_RS02935, HHS_RS00610, HHS_RS04130, HHS_RS00600, HHS_RS00605